Glycerol degradation via glycerol kinase pathway in Enterovirga aerilata

Class: Polyol metabolism. Proteins placed by automatic annotation (unreviewed entries).

Sub-pathway: sn-glycerol 3-phosphate from glycerol
Step 1 of 1: glycerol kinase (EC 2.7.1.30). Genes: glpK (HJG44_15490, A0A849I1W5)
  glycerol + ATP = sn-glycerol 3-phosphate + ADP + H(+) [RHEA:21644]
